RNA processing > RNA homeostasis > mRNA quality control > regulatory protein (RGG)
Spirodela polyrhiza, MapMan bin assignment (MapMan store resource 545)

Identifier: 16.4.1.1
Parent bin: RNA processing > RNA homeostasis > mRNA quality control

Genes assigned to this bin (1):
- spipo8g0038700
